COPI-mediated anterograde transport

Organism: Dictyostelium discoideum
Source: Reactome R-DDI-6807878

Inferred computationally, by protein orthology, from the curated human pathway; names of forms and residue numbers follow that pathway's proteins.

PMID: 15632110, 23732476, 22013193, 10825291, 23378591, 9323141, 9288971, 8334707

Part of: ER to Golgi Anterograde Transport

Steps, following the curated links (steps without a link are placed after those that make their inputs):

Step 1: RAB1:GTP recruits GBF1 to the ERGIC
Reaction: RAB1:GTP [endoplasmic reticulum-Golgi intermediate compartment membrane] + GBF1 (DDB_G0290771)(1-1860) [cytosol] + USO1 homodimer [cytosol] -> RAB1:GTP:GBF1:USO1 [endoplasmic reticulum-Golgi intermediate compartment membrane]
Where:
  RAB1:GTP = complex of RAB1, GTP
  RAB1 = any of RAB1B, Homologues of RAB1A
  Homologues of RAB1A = any of RAB1A, RAB1A (rab1B), RAB1A (rabA), RAB1A (rabC), rsmM(2-205), RAB1A (rabU), RAB1A (rab1D), RAB1A (rabS), RAB1A (rabY), rab1E(2-205), RAB1A (rabF1-1), rabW(2-205)
  USO1 homodimer = complex of 2 USO1 (DDB_G0275331)
  RAB1:GTP:GBF1:USO1 = complex of RAB1:GTP, GBF1 (DDB_G0290771)(1-1860), USO1 homodimer
PMID: 12047556, 15813748, 18524849, 16926190, 22013193, 17956946, 16633337, 12634853, 17429068, 16030262
Leads to: step 2

Step 2: GBF1 recruits ARF:GDP to the ERGIC
Reaction: ARF:GDP [cytosol] + RAB1:GTP:GBF1:USO1 [endoplasmic reticulum-Golgi intermediate compartment membrane] -> RAB1:GTP:GBF1:USO1:ARF:GDP [endoplasmic reticulum-Golgi intermediate compartment membrane]
Where:
  ARF:GDP = complex of ARFs, GDP
  ARFs = any of Homologues of ARF4, Homologues of ARF5, Homologues of ARF1, ARF1 (arfA)
  Homologues of ARF4 = any of ARF4 (arfA), arrF {N-myristoylglycine at 2}, arrH {N-myristoylglycine at 2}, arrA {N-myristoylglycine at 2}, arrK {N-myristoylglycine at 2}, arrJ {N-myristoylglycine at 2}, arrE {N-myristoylglycine at 2}, arrB {N-myristoylglycine at 2}
  ARF4 (arfA): with N-myristoylglycine at 2
  Homologues of ARF5 = any of ARF5 (arfA), ARF5 (arrF), ARF5 (arrH), ARF5 (arrA), ARF5 (arrK), ARF5 (arrJ), ARF5 (arrE), ARF5 (arrB)
  Homologues of ARF1 = any of ARF1 (arfA), ARF1 (arrF), ARF1 (arrH), ARF1 (arrA), ARF1 (arrK), ARF1 (arrJ), ARF1 (arrE), ARF1 (arrB)
  RAB1:GTP:GBF1:USO1:ARF:GDP = complex of ARF:GDP, RAB1:GTP:GBF1:USO1
PMID: 25436559, 20357002, 18524849, 11726511, 22013193, 16633337, 17429068, 16030262
Leads to: step 3

Step 3: GBF1 stimulates ARF nucleotide exchange
Reaction: RAB1:GTP:GBF1:USO1:ARF:GDP [endoplasmic reticulum-Golgi intermediate compartment membrane] + ATP [cytosol] -> RAB1:GTP:GBF1:USO1:ARF:GTP [endoplasmic reticulum-Golgi intermediate compartment membrane] + ADP [cytosol]
Catalysed by: RAB1:GTP:GBF1:USO1:ARF:GDP [endoplasmic reticulum-Golgi intermediate compartment membrane], guanyl-nucleotide exchange factor activity (active unit: GBF1 (DDB_G0290771)(1-1860))
Where:
  RAB1:GTP:GBF1:USO1:ARF:GTP = complex of RAB1:GTP:GBF1:USO1, ARF:GTP
  ARF:GTP = complex of ARFs, GTP
PMID: 15616190, 12047556, 15813748, 22013193, 17956946
Leads to: step 4

Step 4: Active ARF recruits coatomer
Reaction: RAB1:GTP:GBF1:USO1:ARF:GTP [endoplasmic reticulum-Golgi intermediate compartment membrane] + coatomer [cytosol] -> RAB1:GTP:GBF1:USO1:ARF:GTP:coatomer [endoplasmic reticulum-Golgi intermediate compartment membrane]
Where:
  coatomer = complex of trimeric coatomer complex, tetrameric coatomer complex
  trimeric coatomer complex = complex of COPB2, COPA, COPE
  tetrameric coatomer complex = complex of copd, COPZ1,2, copb, copG(1-871)
  COPZ1,2 = any of copZb(1-210), Homologues of COPZ1
  Homologues of COPZ1 = any of copZb(1-177), copZa
  RAB1:GTP:GBF1:USO1:ARF:GTP:coatomer = complex of RAB1:GTP:GBF1:USO1:ARF:GTP, coatomer
PMID: 16940185, 1957170, 9114004, 8132710, 8505331, 1898986, 16926190, 9751720, 22304919, 21844168, 10921873, 17360540, 22013193, 10318838, 17451557, 1631136, 1680566, 18283113
Leads to: step 5

Step 5: ARFGAP, cargo, v-SNAREs and p24 proteins bind nascent COPI complex
Reaction: RAB1:GTP:GBF1:USO1:ARF:GTP:coatomer [endoplasmic reticulum-Golgi intermediate compartment membrane] + Spectrin tetramer [cytosol] + PalmC-YKT6 (DDB_G0293712) [endoplasmic reticulum-Golgi intermediate compartment membrane] + p24 dimers [endoplasmic reticulum-Golgi intermediate compartment membrane] + ARFGAP1,2,3 [cytosol] + Ankyrin [cytosol] + ERGIC-to-cis-Golgi cargo [endoplasmic reticulum-Golgi intermediate compartment membrane] -> RAB1:GTP:GBF1:USO1:ARF:GTP:coatomer:ARFGAP1,2,3:PalmC-YKT6:p24 dimers:cargo:spectrin:ankyrin [endoplasmic reticulum-Golgi intermediate compartment membrane]
Where:
  Spectrin tetramer = complex of 2 SPTA:SPTB
  SPTA:SPTB = complex of Spectrin alpha chain, Spectrin beta chain
  Spectrin alpha chain = any of Homologues of SPTA1, Homologues of SPTAN1
  Homologues of SPTA1 = any of abpD(1-2419), SPTA1 (abpA)
  Homologues of SPTAN1 = any of abpD(1-2472), SPTAN1 (abpA)
  Spectrin beta chain = any of Homologues of SPTB, Homologues of SPTBN1, Homologues of SPTBN2, Homologues of SPTBN4, Homologues of SPTBN5
  Homologues of SPTB = any of abpD(2-2137), SPTB (abpA)
  Homologues of SPTBN1 = any of abpD(1-2364), SPTBN1 (abpA)
  Homologues of SPTBN2 = any of abpD(2-2390), SPTBN2 (abpA)
  Homologues of SPTBN4 = any of abpD(1-2564), SPTBN4 (abpA)
  Homologues of SPTBN5 = any of abpD(1-3674), SPTBN5 (abpA)
  PalmC-YKT6 (DDB_G0293712): with S-palmitoyl-L-cysteine at 194
  p24 dimers = any of TMED10 dimer, TMED2 dimer, TMED3 dimer, TMED7 dimer, TMED9 dimer
  TMED10 dimer = complex of 2 empD
  TMED2 dimer = complex of 2 empB(21-201)
  TMED3 dimer = complex of 2 Homologues of TMED3
  Homologues of TMED3 = any of empB(24-217), empA(24-217)
  TMED7 dimer = complex of 2 Homologues of TMED7
  Homologues of TMED7 = any of empB(35-224), empA(35-224)
  TMED9 dimer = complex of 2 empC
  ARFGAP1,2,3 = any of Homologues of ARFGAP2, ARFGAP3 (DDB_G0281627)
  Homologues of ARFGAP2 = any of ARFGAP2 (DDB_G0292148), ARFGAP2 (DDB_G0281627)
  Ankyrin = any of Homologues of ANK1, Homologues of ANK2, Homologues of ANK3
  Homologues of ANK1 = any of ANK1 (DDB_G0295731), ANK1 (DDB_G0284157), ANK1 (DDB_G0270220), ANK1 (DDB_G0272666)
  Homologues of ANK2 = any of ANK2 (DDB_G0295731), ANK2 (DDB_G0284157), ANK2 (DDB_G0270220), ANK2 (DDB_G0272666)
  Homologues of ANK3 = any of ANK3 (DDB_G0295731), ANK3 (DDB_G0284157), ANK3 (DDB_G0270220), ANK3 (DDB_G0272666)
  ERGIC-to-cis-Golgi cargo = any of kdelr, BET1 (DDB_G0282433)
  RAB1:GTP:GBF1:USO1:ARF:GTP:coatomer:ARFGAP1,2,3:PalmC-YKT6:p24 dimers:cargo:spectrin:ankyrin = complex of RAB1:GTP:GBF1:USO1:ARF:GTP:coatomer, Spectrin tetramer, p24 dimers, PalmC-YKT6 (DDB_G0293712), ARFGAP1,2,3, Ankyrin, ERGIC-to-cis-Golgi cargo
PMID: 16940185, 25436559, 11703931, 9751720, 22094269, 8001155, 11689559, 19631211, 19109418, 11748249, 19296914, 20427317, 10052452, 19015319, 11172815, 9288971, 17927562, 8991093, 8636227, 17253781, 9990005, 8128252, 18809720, 9244307, 10761932, 18182008, 15632110, 14654841, 11726511, 17760859, 11461920, 9671725, 21219331, 16633337, 9380700, 9405360
Leads to: step 6

Step 6: ARFGAPs stimulate ARF GTPase activity
Reaction: RAB1:GTP:GBF1:USO1:ARF:GTP:coatomer:ARFGAP1,2,3:PalmC-YKT6:p24 dimers:cargo:spectrin:ankyrin [endoplasmic reticulum-Golgi intermediate compartment membrane] -> GBF1 (DDB_G0290771)(1-1860) [cytosol] + ARF:GDP [cytosol] + RAB1:GTP:USO1:coatomer:PalmC-YKT6:p24 dimers:cargo:spectrin:anykrin [transport vesicle] + ARFGAP1,2,3 [cytosol]
Catalysed by: RAB1:GTP:GBF1:USO1:ARF:GTP:coatomer:ARFGAP1,2,3:PalmC-YKT6:p24 dimers:cargo:spectrin:ankyrin [endoplasmic reticulum-Golgi intermediate compartment membrane], GTPase activity (active unit: ARFs) (EC 3.6.5.-)
Where:
  RAB1:GTP:USO1:coatomer:PalmC-YKT6:p24 dimers:cargo:spectrin:anykrin = complex of Spectrin tetramer, RAB1:GTP:USO1:coatomer, PalmC-YKT6 (DDB_G0293712), p24 dimers, Ankyrin, ERGIC-to-cis-Golgi cargo
  RAB1:GTP:USO1:coatomer = complex of RAB1:GTP:USO1, coatomer
  RAB1:GTP:USO1 = complex of RAB1:GTP, USO1 homodimer
PMID: 8253837, 20637885, 19631211
Leads to: step 7

Step 7: ERGIC-to-Golgi vesicles bind dynein:dynactin
Reaction: RAB1:GTP:USO1:coatomer:PalmC-YKT6:p24 dimers:cargo:spectrin:anykrin [transport vesicle] + Dynein:Dynactin:microtubule [cytosol] -> RAB1:GTP:USO1 coatomer:PalmC-YKT6:p24 dimers:cargo:anykrin:spectrin:dynein:dynactin:microtubules [transport vesicle]
Where:
  Dynein:Dynactin:microtubule = complex of Dynein complex, Dynactin, Microtubule
  Dynein complex = complex of 2 dlcB, DHC dimer, 2 DLIs, 2 dicA
  DHC dimer = complex of 2 DYNC1H1 (dhcA)
  DLIs = any of DYNC1LI2 (dync1li1), dync1li1
  Dynactin = complex of Dynactin rod, Dynactin arm
  Dynactin rod = complex of ACTR10:DCTN4:DCTN5:DCTN6, Arp1 octameric polymer, Ghost homologue of CAPZ
  ACTR10:DCTN4:DCTN5:DCTN6 = complex of arpH, Pointed end complex
  Pointed end complex = complex of dynE, dynF, dynD
  Arp1 octameric polymer = complex of 8 arpA
  Dynactin arm = complex of Dynactin shoulder, DCTN1 dimer
  Dynactin shoulder = complex of Dynamitin tetramer, DCTN3 dimer
  Dynamitin tetramer = complex of 4 dynB
  DCTN3 dimer = complex of 2 dynC
  DCTN1 dimer = complex of 2 dynA
  Microtubule = complex of 13 Microtubule protofilament
  RAB1:GTP:USO1 coatomer:PalmC-YKT6:p24 dimers:cargo:anykrin:spectrin:dynein:dynactin:microtubules = complex of RAB1:GTP:USO1:coatomer:PalmC-YKT6:p24 dimers:cargo:spectrin:anykrin, Dynein:Dynactin:microtubule
PMID: 15632110, 8991093, 11461920, 9671725, 9323141, 9288971, 9380700

Step 8: cis-Golgi cis-SNARE binds NSF and SNAPs
Reaction: cis-Golgi cis SNARE bundle [Golgi membrane] + NSF hexamer [cytosol] + 3 SNAPs [cytosol] -> cis-SNARE:3xSNAP:NSF hexamer [Golgi membrane]
Where:
  cis-Golgi cis SNARE bundle = complex of PalmC-YKT6 (DDB_G0293712), cis-Golgi t-SNARES
  cis-Golgi t-SNARES = any of GOSR1:BET1L:STX5, GOSR1:GOSR2:STX5, GOSR1:BET1:STX5
  GOSR1:BET1L:STX5 = complex of GOSR1 (DDB_G0283831), syn5, BET1L (DDB_G0282433)
  GOSR1:GOSR2:STX5 = complex of GOSR1 (DDB_G0283831), syn5, GOSR2 (DDB_G0268452)
  GOSR1:BET1:STX5 = complex of GOSR1 (DDB_G0283831), syn5, BET1 (DDB_G0282433)
  NSF hexamer = complex of 6 NSF (nsfA)
  SNAPs = any of snpA, snpC
  cis-SNARE:3xSNAP:NSF hexamer = complex of cis-Golgi cis SNARE bundle, NSF hexamer, 3 SNAPs
PMID: 8620540, 16912714, 19164740, 8221884
Leads to: step 9

Step 9: NSF ATPase activity dissociates cis-SNARE at cis-Golgi
Reaction: cis-SNARE:3xSNAP:NSF hexamer [Golgi membrane] + ATP [cytosol] -> GOSR1 (DDB_G0283831) [Golgi membrane] + PalmC-YKT6 (DDB_G0293712) [Golgi membrane] + syn5 [Golgi membrane] + BET1L (DDB_G0282433) [Golgi membrane] + GOSR2 (DDB_G0268452) [Golgi membrane] + BET1 (DDB_G0282433) [Golgi membrane] + Pi [cytosol]
Catalysed by: cis-SNARE:3xSNAP:NSF hexamer [Golgi membrane], ATP hydrolysis activity (EC 3.6.1.3)
PMID: 9177194, 8620540, 10445031, 15037235, 25492864, 21689688, 10559959, 19164740, 12070132

Step 10: cis-Golgi t-SNAREs bind YKT6 on tethered vesicle
Reaction: RAB1:GTP:USO1:coatomer:PalmC-YKT6:p24 dimers:cargo:spectrin:anykrin:COG complex:GOLGA2:GORASP1:GOLGB1:TMEM115 + cis-Golgi t-SNARES -> RAB1:GTP:USO1:coatomer:p24 dimers:cargo:spectrin:ankyrin:COG complex:GOLGA2:GORASP1:TMEM115:cis-SNARE complex
Takes place in: Golgi membrane
Where:
  RAB1:GTP:USO1:coatomer:PalmC-YKT6:p24 dimers:cargo:spectrin:anykrin:COG complex:GOLGA2:GORASP1:GOLGB1:TMEM115 = complex of GOLGB1 homodimer, tmem115, GOLGA2:GORASP1, COG complex, RAB1:GTP:USO1:coatomer:PalmC-YKT6:p24 dimers:cargo:spectrin:anykrin
  GOLGB1 homodimer = complex of 2 Ghost homologue of GOLGB1
  GOLGA2:GORASP1 = complex of Ghost homologue of GOLGA2, GORASP1 (grpA)
  COG complex = complex of COG1, COG3, COG6, COG2, COG5, COG8, COG7, COG4
  RAB1:GTP:USO1:coatomer:p24 dimers:cargo:spectrin:ankyrin:COG complex:GOLGA2:GORASP1:TMEM115:cis-SNARE complex = complex of RAB1:GTP:USO1:coatomer:PalmC-YKT6:p24 dimers:cargo:spectrin:anykrin:COG complex:GOLGA2:GORASP1:GOLGB1:TMEM115, cis-Golgi t-SNARES
PMID: 14742712, 9382863, 12388752, 22013193, 23839779

Members (73): DDB_G0268452, DDB_G0270220, DDB_G0272666, DDB_G0275331, DDB_G0281627, DDB_G0282433, DDB_G0283831, DDB_G0284157, DDB_G0290771, DDB_G0292148, DDB_G0293712, DDB_G0295731, abpA, abpD, arfA, arpA, arpH, arrA, arrB, arrE, arrF, arrH, arrJ, arrK, cog1, cog2, cog3, cog4, cog5, cog6, cog7, cog8, copG, copZa, copZb, copa, copb, copb2, copd, cope, dhcA, dicA, dlcB, dynA, dynB, dynC, dynD, dynE, dynF, dync1li1, empA, empB, empC, empD, grpA, kdelr, nsfA, rab1A, rab1B, rab1D, rab1E, rabA, rabC, rabF1-1, rabS, rabU, rabW, rabY, rsmM, snpA, snpC, syn5, tmem115